# Arginine biosynthesis - Turicimonas muris YL45
KEGG pathway tmuy00220
Organism: Turicimonas muris YL45 (Prokaryotes > Bacteria > Betaproteobacteria > Burkholderiales)
Projected from a reference pathway through KEGG orthologs, so not all of it need apply to this organism.
Only part of this genome's gene assignments is listed here.
Class: Metabolism > Amino acid metabolism

Reactions:
  L-Citrulline + L-Aspartate => N-(L-Arginino)succinate. ATP + L-Citrulline + L-Aspartate <=> AMP + Diphosphate + N-(L-Arginino)succinate (R01954, EC 6.3.4.5). Catalysed by argininosuccinate synthase: argG (I5Q81_00840).
